Organism: Oryza brachyantha
Source: MapMan bin assignment (PLAZA 5.0)

Scaffold protein (1):
LOC102702383

Scaffold protein (4):
- LOC102704961 (nifU-like protein 1, chloroplastic)
- LOC102710444 (nifU-like protein 1, chloroplastic)
- OB06G33470
- OB12G14470

Scaffold protein (1):
LOC102718420

Redox-dependent regulator (1):
- LOC102722968 (protein BOLA4, chloroplastic/mitochondrial)

Redox-dependent regulator (1):
- LOC102705766 (protein BOLA2)

MapMan bin: Coenzyme metabolism > iron-sulfur cluster assembly machinery > plastidial SUF system > transfer phase
Identifier: 7.11.1.2
Parent bin: Coenzyme metabolism > iron-sulfur cluster assembly machinery > plastidial SUF system
Child terms with annotated genes: Coenzyme metabolism > iron-sulfur cluster assembly machinery > plastidial SUF system > transfer phase > scaffold protein (SUF-A) (1); Coenzyme metabolism > iron-sulfur cluster assembly machinery > plastidial SUF system > transfer phase > scaffold protein (NFU1/2/3) (4); Coenzyme metabolism > iron-sulfur cluster assembly machinery > plastidial SUF system > transfer phase > scaffold protein (HCF101) (1); Coenzyme metabolism > iron-sulfur cluster assembly machinery > plastidial SUF system > transfer phase > redox-dependent regulator (BolA4) (1); Coenzyme metabolism > iron-sulfur cluster assembly machinery > plastidial SUF system > transfer phase > redox-dependent regulator (BolA2) (1)
